EMBL GEMs Phormidium tenue NIES 30: Vitamins and Cofactor Biosynthesis
Organism: Phormidium tenue NIES 30
6 reactions and 4 genes.
The model file names no subsystems; reactions are grouped by the subsystem or pathway that their identifiers have in BiGG, VMH, KEGG or MetaCyc, so a group may be only a fragment of its pathway.

- 2 S-Adenosyl-L-methionine + Coproporphyrinogen III + 2 NADPH + 2 Ferredoxin (oxidized form 4:2) → 2 CO2 + 2 5'-Deoxyadenosine + 2 H+ + 2 L-Methionine + 2 NADP+ + Protoporphyrinogen IX + 2 Ferredoxin (reduced form 4:2) in the cytosol. Oxygen Independent coproporphyrinogen-III oxidase, encoded by WP_073607126.1.
- 4-Amino-5-hydroxymethyl-2-methylpyrimidine + CTP → 4-Amino-2-methyl-5-phosphomethylpyrimidine + CDP + H+ in the cytosol. Hydroxymethylpyrimidine kinase (CTP), encoded by WP_073609850.1.
- 4-Amino-5-hydroxymethyl-2-methylpyrimidine + UTP → 4-Amino-2-methyl-5-phosphomethylpyrimidine + H+ + UDP in the cytosol. Hydroxymethylpyrimidine kinase (UTP), encoded by WP_073609850.1.
- 4-Amino-5-hydroxymethyl-2-methylpyrimidine + GTP → 4-Amino-2-methyl-5-phosphomethylpyrimidine + GDP + H+ in the cytosol. Hydroxymethylpyrimidine kinase (GTP), encoded by WP_073609850.1.
- FADH2 + H+ + 5,10-Methylenetetrahydrofolate → 5-Methyltetrahydrofolate + FAD in the cytosol. 5,10-methylenetetrahydrofolate reductase (FADH2) (EC 1.7.99.5), encoded by WP_073609687.1.
- D-4'-Phosphopantothenate + CTP + L-Cysteine → N-((R)-4-Phosphopantothenoyl)-L-cysteine + CDP + H+ + Phosphate in the cytosol. Phosphopantothenate-cysteine ligase (EC 6.3.2.5), encoded by WP_073610251.1.